Organism: Chryseobacterium formosense. Proteins placed by automatic annotation (unreviewed entries).

Sub-pathway: CoA from (R)-pantothenate
Step 1 of 5: pantothenate kinase (EC 2.7.1.33). Genes: coaX (IX39_14120, A0A085Z2A3)
  (R)-pantothenate + ATP = (R)-4'-phosphopantothenate + ADP + H(+) [RHEA:16373]
Step 3 of 5: phosphopantothenoylcysteine decarboxylase (EC 4.1.1.36); phosphopantothenate--cysteine ligase (CTP) (EC 6.3.2.5). Genes: coaBC (IX39_13365, A0A085Z1W2)
  N-[(R)-4-phosphopantothenoyl]-L-cysteine + H(+) = (R)-4'-phosphopantetheine + CO2 [RHEA:16793]
  (R)-4'-phosphopantothenate + L-cysteine + CTP = N-[(R)-4-phosphopantothenoyl]-L-cysteine + CMP + diphosphate + H(+) [RHEA:19397]
Step 4 of 5: pantetheine-phosphate adenylyltransferase (EC 2.7.7.3). Genes: coaD (IX39_15825, A0A085Z365)
  (R)-4'-phosphopantetheine + ATP + H(+) = 3'-dephospho-CoA + diphosphate [RHEA:19801]
Step 5 of 5: dephospho-CoA kinase (EC 2.7.1.24). Genes: coaE (IX39_18500, A0A085YZZ4)
  3'-dephospho-CoA + ATP = ADP + CoA + H(+) [RHEA:18245]

Pathway: coenzyme A biosynthesis (cofactor biosynthesis) in Chryseobacterium formosense.
